Phosphatidylglycerol biosynthesis in Leishmania enriettii

Class: Phospholipid metabolism. Proteins placed by automatic annotation (unreviewed entries).

Sub-pathway: phosphatidylglycerol from CDP-diacylglycerol
Step 1 of 2: CDP-diacylglycerol--glycerol-3-phosphate 1-phosphatidyltransferase (EC 2.7.8.5). Genes: CUR178_06553 (A0A836KW97)
  a CDP-1,2-diacyl-sn-glycerol + sn-glycerol 3-phosphate = a 1,2-diacyl-sn-glycero-3-phospho-(1'-sn-glycero-3'-phosphate) + CMP + H(+) [RHEA:12593]
